Organism: Cladophialophora immunda. Proteins placed by automatic annotation (unreviewed entries).

Member: tetrahydrofolate synthase (EC 6.3.2.17). Genes: PV07_08472 (A0A0D1ZC00), PV07_06077 (A0A0D2AYG0)
  (6S)-5,6,7,8-tetrahydrofolyl-(gamma-L-Glu)(n) + L-glutamate + ATP = (6S)-5,6,7,8-tetrahydrofolyl-(gamma-L-Glu)(n+1) + ADP + phosphate + H(+) [RHEA:10580]
Other members. Genes: PV07_03457 (A0A0D2CL10)

Pathway: tetrahydrofolylpolyglutamate biosynthesis (cofactor biosynthesis) in Cladophialophora immunda.
